L-arabinose degradation via L-ribulose in Microbacterium saperdae

Class: Carbohydrate degradation. Proteins placed by automatic annotation (unreviewed entries).

Sub-pathway: D-xylulose 5-phosphate from L-arabinose (bacterial route)
Step 1 of 3: L-arabinose isomerase (EC 5.3.1.4). Genes: araA (FB560_0151, A0A543BID4)
  beta-L-arabinopyranose = L-ribulose [RHEA:14821]
